pyrimidine deoxyribonucleotide phosphorylation

Organism: Coccomyxa subellipsoidea C-169
Source: CsubellipsoideaCyc 1.0 (computationally predicted pathway/genome database)

Reaction steps:
1. ATP + dCMP => ADP + dCDP (EC 2.7.4.25, 2.7.4.14, 2.7.4.13; RXN-7913)
   enzyme: dCMP kinase, encoded by 17599; evidence: computational
2. dCDP + ATP => dCTP + ADP (EC 2.7.4.6; DCDPKIN-RXN)
   no enzyme is linked to this step in the database
3. ATP + dTMP => ADP + dTDP (EC 2.7.4.12, 2.7.4.13, 2.7.4.9; DTMPKI-RXN)
   enzyme: dTMP kinase, encoded by 48524; evidence: computational
4. dTDP + ATP => dTTP + ADP (EC 2.7.4.6; DTDPKIN-RXN)
   no enzyme is linked to this step in the database

Genes (4): 17599, 48524, 25723, 33687

Identifier: PWY-7197
Pathway class: Metabolic Clusters; Pyrimidine Nucleotide Salvage
Part of: superpathway of pyrimidine deoxyribonucleoside salvage
Linked pathways: dCMP -> pyrimidine deoxyribonucleosides salvage; dTMP -> pyrimidine deoxyribonucleosides salvage
Evidence: computational

Summary:
Supporting evidence for this pathway in Coccomyxa subellipsoidea C-169: This pathway is on the list of Accept-If-Predicted Pathways, which includes pathways that are present widely throughout the plant kingdom. 

Summary from MetaCyc:

General Background

Deoxyribonucleotides are synthesised de novo at the diphosphate level through reduction of the 2’-hydroxyl group of the corresponding ribonucleotides (see pyrimidine deoxyribonucleotides de novo biosynthesis I). This reduction is mediated by the key enzyme ribonucleoside-diphosphate reductase.

The de novo synthesis of ribonucleotides is very expensive, and organisms have adapted to salvage potential precursors from their environment. Since nucleotides can not be imported into the cell due to the negative charge of the phosphate groups, salvage is limited to free bases and nucleosides. 

Salvage is very important for many types of organisms and cells. It has been shown that in quiescent or terminally differentiated mammalian cells, resting in the G0 phase, ribonucleotide reductase is not produced due to a block during transcription and the cells rely on salvage for deoxyribonucleotides for DNA repair [PMID 3044582, 1696835]. Similarly, the salvage pathway is the sole provider of deoxyribonucleotides to be used in DNA repair or mitochondrial DNA replication in G1 cells. Studies with the plant Arabidopsis thaliana showed that uracil salvage is necessary for early development [PMID 19563437] and that uridine salvage plays a crucial role in photoassimilate allocation and partioning [PMID 21828290].

The deoxyribonucleosides enter through the cell membrane by facilitated diffusion via a low affinity, high capacity, non-concentrative nucleoside carrier protein with a wide specificity, possessed by almost all animal cells [PMID 3048401]. The next step in the salvage pathway is the phosphorylation of the nucleosides to monophosphates. Once phosphorylation occurs, the nucleotides are trapped intracellularly due to their negative charge.

About This Pathway

As shown in the pathway pyrimidine deoxyribonucleosides salvage, the deoxyribonucleosides are imported into the cell and phosphorylated by deoxyribonucleoside kinases at the 5' position. The monophosphates are then phosphorylated further to form the triphosphates that are required for DNA synthesis, as described in this pathway. 

dTMP is phosphorylated to the diphosphate form by a specific dTMP kinase (EC 2.7.4.9), while dCMP is phosphorylated in eukaryotes by the bifunctional UMP/CMP kinase (EC 2.7.4.14) and in prokaryotes by a dedicated (d)CMP kinase (EC 2.7.4.25).

Both diphosphates, dUDP and dCDP, are phosphorylated to the triphosphate forms by the broad-substrate range nucleoside-diphosphate kinase (EC 2.7.4.6).
